Organism: Oropetium thomaeum
Source: MapMan bin assignment (PLAZA 5.0)

Genes assigned to this bin (1):
- Ot_Chr1_g02876

MapMan bin: Coenzyme metabolism > iron-sulfur cluster assembly machinery > plastidial SUF system > assembly phase > SUF-SE sulfur transfer complex > component SUF-E1
Identifier: 7.11.1.1.2.2
Parent bin: Coenzyme metabolism > iron-sulfur cluster assembly machinery > plastidial SUF system > assembly phase > SUF-SE sulfur transfer complex
